Linker for activation of T-cells family member 1 with Phosphate (Linker for activation of T cells, LAT, UniProt F1MZ60)

Organism: Bos taurus
Cofactors: Phosphate

Regulation:
Tyrosine-protein kinase ZAP-70 activates (+) Linker for activation of T-cells family member 1 with Phosphate
Linker for activation of T-cells family member 1 with Phosphate activates (+) SHC-transforming protein 1
Linker for activation of T-cells family member 1 with Phosphate activates (+) Growth factor receptor-bound protein 2
Linker for activation of T-cells family member 1 with Phosphate activates (+) Son of sevenless homolog 1
Linker for activation of T-cells family member 1 with Phosphate activates (+) 1-phosphatidylinositol 4,5-bisphosphate phosphodiesterase gamma-1 without zinc